Arginine and proline metabolism in Corynebacterium bovis DSM 20582 CIP 54 80
Subsystem of EMBL GEMs Corynebacterium bovis DSM 20582 CIP 54 80, a genome-scale metabolic model of Corynebacterium bovis DSM 20582 CIP 54 80. It holds 23 reactions and 19 genes.
The model file names no subsystems; reactions are grouped by the subsystem or pathway that their identifiers have in BiGG, VMH, KEGG or MetaCyc, so a group may be only a fragment of its pathway.

reaction | equation | compartment | EC | gene rule | PMID
ABTA: 4-aminobutyrate transaminase | 4-Aminobutanoate + 2-Oxoglutarate → L-Glutamate + Succinic semialdehyde | cytosol | 2.6.1.19 | CXF46_RS05380 | -
ACGS: N-acetylglutamate synthase | Acetyl-CoA + L-Glutamate → N-Acetyl-L-glutamate + CoA + H+ | cytosol | 2.3.1.1 | argJ | -
ACGK: Acetylglutamate kinase | N-Acetyl-L-glutamate + ATP → N-Acetyl-L-glutamyl 5-phosphate + ADP | cytosol | 2.7.2.8 | argB | -
AGPR: N-acetyl-g-glutamyl-phosphate reductase | N-Acetyl-L-glutamate 5-semialdehyde + NADP+ + Phosphate ⇌ N-Acetyl-L-glutamyl 5-phosphate + H+ + NADPH | cytosol | 1.2.1.38 | argC | -
ACOTA: Acetylornithine transaminase | N2-Acetyl-L-ornithine + 2-Oxoglutarate ⇌ N-Acetyl-L-glutamate 5-semialdehyde + L-Glutamate | cytosol | 2.6.1.11 | CXF46_RS06455 or CXF46_RS05380 | -
GLU5K: Glutamate 5-kinase | ATP + L-Glutamate → ADP + L-Glutamate 5-phosphate | cytosol | 2.7.2.11 | proB | -
G5SD: Glutamate-5-semialdehyde dehydrogenase | L-Glutamate 5-phosphate + H+ + NADPH → L-Glutamate 5-semialdehyde + NADP+ + Phosphate | cytosol | 1.2.1.41 | WP_043361574.1 | -
G5SADs: L-glutamate 5-semialdehyde dehydratase (spontaneous) | L-Glutamate 5-semialdehyde → 1-Pyrroline-5-carboxylate + H+ + H2O | cytosol | - | none (spontaneous) | -
P5CD: 1-pyrroline-5-carboxylate dehydrogenase | 1-Pyrroline-5-carboxylate + 2 H2O + NAD+ → L-Glutamate + H+ + NADH | cytosol | 1.5.1.12 | WP_010266680.1 | -
P5CR: Pyrroline-5-carboxylate reductase | 1-Pyrroline-5-carboxylate + 2 H+ + NADPH → NADP+ + L-Proline | cytosol | 1.5.1.2 | proC | -
PROD2: Proline dehydrogenase | FAD + L-Proline → 1-Pyrroline-5-carboxylate + FADH2 + H+ | cytosol | 1.5.99.8 | WP_010266680.1 | -
P5CRx: Pyrroline-5-carboxylate reductase(nadh) | 1-Pyrroline-5-carboxylate + 2 H+ + NADH → NAD+ + L-Proline | cytosol | 1.5.99.8 | proC | -
G5SD2: Glutamate 5 semialdehyde dehydrogenase | L-Glutamate 5-phosphate + H+ + NADH → L-Glutamate 5-semialdehyde + NAD+ + Phosphate | cytosol | 1.2.1.41 | WP_043361574.1 | -
SSALx: Succinate-semialdehyde dehydrogenase (NAD) | H2O + NAD+ + Succinic semialdehyde → 2 H+ + NADH + Succinate | cytosol | 1.2.1.24 | WP_010265155.1 or CXF46_RS05330 or WP_010273455.1 or (CXF46_RS05330 and CXF46_RS01785) | -
SSALy: Succinate-semialdehyde dehydrogenase (NADP) | H2O + NADP+ + Succinic semialdehyde → 2 H+ + NADPH + Succinate | cytosol | 1.2.1.79 | WP_010265155.1 or CXF46_RS05330 or WP_010273455.1 or CXF46_RS01785 or (CXF46_RS05330 and CXF46_RS01785) | -
ACODA: Acetylornithine deacetylase | N2-Acetyl-L-ornithine + H2O → Acetate + Ornithine | cytosol | 3.5.1.16 | - | -
OCBT: Ornithine carbamoyltransferase | Carbamoyl phosphate + Ornithine ⇌ L-Citrulline + H+ + Phosphate | cytosol | 2.1.3.3 | argF | -
ARGSS: Argininosuccinate synthase | L-Aspartate + ATP + L-Citrulline → AMP + N(omega)-(L-Arginino)succinate + H+ + Diphosphate | cytosol | 6.3.4.5 | CXF46_RS06470 | -
ARGSL: Argininosuccinate lyase | N(omega)-(L-Arginino)succinate ⇌ L-Arginine + Fumarate | cytosol | 4.3.2.1 | WP_010274381.1 | -
ORNCD: Ornithine cyclodeaminase | Ornithine → Ammonium + L-Proline | cytosol | 4.3.1.12 | WP_010266774.1 | -
ORNTA: Ornithine transaminase | 2-Oxoglutarate + Ornithine → L-Glutamate + L-Glutamate 5-semialdehyde | cytosol | 2.6.1.13 | WP_083826117.1 | -
CBPS: Carbamoyl-phosphate synthase (glutamine-hydrolysing) | 2 ATP + L-Glutamine + H2O + Bicarbonate → 2 ADP + Carbamoyl phosphate + L-Glutamate + 2 H+ + Phosphate | cytosol | 6.3.5.5 | carA | -
PTRCTA: Putrescine Transaminase | 2-Oxoglutarate + Putrescine → 4-Aminobutanal + L-Glutamate | cytosol | 2.6.1.82 | WP_083826117.1 | -